# Osteoclast differentiation - Orcinus orca (killer whale)
KEGG pathway oor04380
Organism: Orcinus orca (killer whale) (Eukaryotes > Animals > Mammals > Artiodactyla)
Genes are placed on KEGG's reference pathway by orthology. The organism may not use every step.
Class: Organismal Systems > Development and regeneration

The osteoclasts, multinucleared cells originating from the hematopoietic monocyte-macrophage lineage, are responsible for bone resorption. Osteoclastogenesis is mainly regulated by signaling pathways activated by RANK and immune receptors, whose ligands are expressed on the surface of osteoblasts. Signaling from RANK changes gene expression patterns through transcription factors like NFATc1 and characterizes the active osteoclast.

## Interactions and regulation (reference wiring, genes placed by orthology)
Key: -> activation, -| inhibition, => induced expression, =| repressed expression, --- binding, -+- dissociation, ..> indirect effect, -/- lost interaction, ... state change.
CSF1 -> CSF1R
CSF1R -> GRB2; PIK3R3 group (PIK3R3, PIK3R2, PIK3R1, PIK3CA, PIK3CD, PIK3CB) (indirect effect)
GRB2 -> MAPK1/MAPK3 (indirect effect)
PIK3R3 group -> AKT2/AKT1/AKT3 (indirect effect)
IFNG -> IFNGR1/IFNGR2
IFNGR1/IFNGR2 -> STAT1 (indirect effect)
STAT1 -| TRAF6/TRAF2 (indirect effect)
TRAF6/TRAF2 -> the complex of MAP3K7 + TAB1/TAB2
TRAF6/TRAF2 --- LCK/FYN; GAB2
TRAF6/TRAF2 -> RAC1; MAP3K14 (indirect effect)
LCK/FYN -> PIK3R3 group (indirect effect)
MAP3K14 -> CHUK (phosphorylation)
CHUK -> RELB/NFKB2 (phosphorylation)
RELB/NFKB2 => NFATC1; IFNB1
GAB2 --- PLCG2
RAC1 -> NOX1 group (NOX1, NCF2, NCF1, NCF4, 101274948 [CYBA])
IL1A/IL1B -> IL1R1
IL1R1 -> TRAF6/TRAF2 (indirect effect)
CYLD -| TRAF6/TRAF2
CYLD --- SQSTM1
SQSTM1 --- TRAF6/TRAF2
TNF -> TNFRSF1A
TNFRSF1A -> TRAF6/TRAF2
TGFB1/TGFB2 -> TGFBR1/TGFBR2
TNFRSF11B -| TNFSF11
TNFSF11 -> TNFRSF11A
TNFRSF11A -> TRAF6/TRAF2
TNFRSF11A -> BTK/TEC (indirect effect)
TNFRSF11A -> 101283030 [FCGR2B]/101270000 [FCGR3]/125964005 [FCGR3]; TYROBP (phosphorylation, indirect effect)
BTK/TEC -> PLCG2 (phosphorylation)
BTK/TEC --- BLNK/LCP2
BLNK/LCP2 --- PLCG2
FHL2 -| TRAF6/TRAF2
MAP3K7 -> MAP2K1; MAP2K6; MAP2K7 (phosphorylation, indirect effect)
MAP3K7 -> IKBKB (phosphorylation)
IKBKB phosphorylates NFKBIA
NFKBIA -+- NFKB1/RELA
NFKB1/RELA => NFATC1; IFNB1
MAP2K6 -> MAPK13 group (MAPK13, MAPK14, 101287579 [P38], 101287833 [P38]) (phosphorylation)
MAPK13 group -> FOS group (FOS, FOSL1, FOSL2, FOSB, JUN, JUND, JUNB) (phosphorylation)
FOS group => NFATC1; IFNB1; CTSK; ACP5; CALCR; ITGB3
MAP2K7 -> MAPK10/MAPK8/MAPK9 (phosphorylation)
MAPK10/MAPK8/MAPK9 -> FOS group (phosphorylation)
the complex of 101270586 [LILR] group (101270586 [LILR], 101271318 [LILR], 101277657 [LILR], 101277899 [LILR]) + 101283030 [FCGR2B]/101270000 [FCGR3]/125964005 [FCGR3] --- SYK
SYK -> BLNK/LCP2 (phosphorylation)
the complex of TREM2/SIRPA/SIRPB1 + TYROBP --- SYK
Hydrogen peroxide -> MAPK13 group; MAPK10/MAPK8/MAPK9 (indirect effect)
PPP3CC group (PPP3CC, PPP3CA, PPP3CB, PPP3R1, PPP3R2) -> NFATC1 (dephosphorylation)
NFATC1 => CTSK; ACP5; CALCR; ITGB3
IFNB1 -> IFNAR1/IFNAR2
IFNAR1/IFNAR2 --- JAK1/TYK2
JAK1/TYK2 -> STAT1/STAT2 (phosphorylation)
STAT1/STAT2 --- IRF9
IRF9 -| FOS (indirect effect)
SOCS1/SOCS3 --- JAK1/TYK2
CAMK4 -> CREB1 (phosphorylation)
CREB1 => CTSK; ACP5; CALCR; ITGB3; FOS
101272154 [NR1C3] => FOS

## Genes
MAPK13 (101269212): mitogen-activated protein kinase 13 isoform X7 [K04441; EC 2.7.11.24]
MAPK14 (101269458): mitogen-activated protein kinase 14 isoform X1 [K04441; EC 2.7.11.24]
CALCR (101269768): calcitonin receptor isoform X1 [K04576]
RELB (101269793): transcription factor RelB [K09253]
TNF (101269870): tumor necrosis factor [K03156]
GAB2 (101269992): GRB2-associated-binding protein 2 isoform X1 [K08091]
101270000: low affinity immunoglobulin gamma Fc region receptor III-A-like isoform X1 [K06463]
TNFRSF11A (101270027): tumor necrosis factor receptor superfamily member 11A isoform X1 [K05147]
MAP3K14 (101270119): mitogen-activated protein kinase kinase kinase 14 isoform X1 [K04466; EC 2.7.11.25]
CTSK (101270188): cathepsin K isoform X3 [K01371; EC 3.4.22.38]
RELA (101270342): transcription factor p65 isoform X1 [K04735]
101270586: leukocyte immunoglobulin-like receptor subfamily A member 6 isoform X1 [K06512]
PPP3CC (101271019): serine/threonine-protein phosphatase 2B catalytic subunit gamma isoform isoform X7 [K04348; EC 3.1.3.16]
101271318: LOW QUALITY PROTEIN: leukocyte immunoglobulin-like receptor subfamily A member 6 [K06512]
LCK (101271418): tyrosine-protein kinase Lck [K05856; EC 2.7.10.2]
GRB2 (101271441): growth factor receptor-bound protein 2 [K04364]
AKT2 (101272095): RAC-beta serine/threonine-protein kinase isoform X1 [K04456; EC 2.7.11.1]
101272154: peroxisome proliferator-activated receptor gamma isoform X2 [K08530]
CYLD (101272232): ubiquitin carboxyl-terminal hydrolase CYLD isoform X1 [K08601; EC 3.4.19.12]
IKBKG (101272428): NF-kappa-B essential modulator isoform X1 [K07210]
NFKB2 (101272432): nuclear factor NF-kappa-B p100 subunit isoform X1 [K04469]
STAT1 (101272458): signal transducer and activator of transcription 1-alpha/beta isoform X1 [K11220]
IL1A (101272616): interleukin-1 alpha isoform X1 [K04383]
IRF9 (101272815): interferon regulatory factor 9 isoform X1 [K04693]
PPP3R1 (101272877): calcineurin subunit B type 1 [K06268]
CSF1R (101273049): macrophage colony-stimulating factor 1 receptor isoform X1 [K05090; EC 2.7.10.1]
SPI1 (101273237): transcription factor PU.1 isoform X2 [K09438]
MAPK1 (101273287): mitogen-activated protein kinase 1 isoform X1 [K04371; EC 2.7.11.24]
AKT1 (101273316): RAC-alpha serine/threonine-protein kinase isoform X2 [K04456; EC 2.7.11.1]
CAMK4 (101273696): calcium/calmodulin-dependent protein kinase type IV isoform X1 [K05869; EC 2.7.11.17]
TMEM64 (101273825): transmembrane protein 64 [K26770]
RAC1 (101274018): ras-related C3 botulinum toxin substrate 1 isoform X3 [K04392]
LCP2 (101274029): lymphocyte cytosolic protein 2 isoform X1 [K07361]
FOSL1 (101274393): fos-related antigen 1 isoform X1 [K04502]
101274948: cytochrome b-245 light chain [K08009]
FHL2 (101275028): four and a half LIM domains protein 2 isoform X2 [K14380]
ITGB3 (101275188): integrin beta-3 [K06493]
TEC (101275332): tyrosine-protein kinase Tec isoform X5 [K07364; EC 2.7.10.2]
JAK1 (101275383): tyrosine-protein kinase JAK1 [K11217; EC 2.7.10.2]
IFNGR1 (101276054): interferon gamma receptor 1 [K05132]
TGFB2 (101276254): transforming growth factor beta-2 proprotein isoform X1 [K13376]
NCF1 (101276678): neutrophil cytosol factor 1 isoform X2 [K08011]
TRAF6 (101277553): TNF receptor-associated factor 6 isoform X1 [K03175; EC 2.3.2.27]
PIK3R3 (101277568): phosphatidylinositol 3-kinase regulatory subunit gamma isoform X1 [K02649]
IL1R1 (101277609): interleukin-1 receptor type 1 isoform X1 [K04386]
MAPK10 (101277656): mitogen-activated protein kinase 10 isoform X4 [K04440; EC 2.7.11.24]
101277657: leukocyte immunoglobulin-like receptor subfamily B member 3 isoform X1 [K06512]
101277899: LOW QUALITY PROTEIN: leukocyte immunoglobulin-like receptor subfamily A member 2 [K06512]
MITF (101278062): microphthalmia-associated transcription factor isoform X1 [K09455]
PIK3CA (101278075): phosphatidylinositol 4,5-bisphosphate 3-kinase catalytic subunit alpha isoform [K00922; EC 2.7.1.153]
TREM2 (101278152): triggering receptor expressed on myeloid cells 2 isoform X2 [K14378]
TYK2 (101278346): non-receptor tyrosine-protein kinase TYK2 isoform X2 [K11219; EC 2.7.10.2]
PPP3CA (101278517): protein phosphatase 3 catalytic subunit alpha isoform X3 [K04348; EC 3.1.3.16]
CSF1 (101278934): macrophage colony-stimulating factor 1 isoform X1 [K05453]
PIK3CD (101278974): phosphatidylinositol 4,5-bisphosphate 3-kinase catalytic subunit delta isoform isoform X2 [K00922; EC 2.7.1.153]
FYN (101279266): tyrosine-protein kinase Fyn isoform X2 [K05703; EC 2.7.10.2]
IFNGR2 (101279441): interferon gamma receptor 2 isoform X1 [K05133]
NFKB1 (101279857): nuclear factor NF-kappa-B p105 subunit isoform X1 [K02580]
FOSL2 (101280047): fos-related antigen 2 isoform X4 [K09030]
JUND (101280083): transcription factor JunD [K04449]
MAP2K6 (101280413): dual specificity mitogen-activated protein kinase kinase 6 isoform X1 [K04433; EC 2.7.12.2]
ITPR3 (101280894): inositol 1,4,5-trisphosphate receptor type 3 isoform X1 [K04960]
CHUK (101281072): inhibitor of nuclear factor kappa-B kinase subunit alpha isoform X1 [K04467; EC 2.7.11.10]
ITPR2 (101281155): inositol 1,4,5-trisphosphate receptor type 2 isoform X1 [K04959]
MAPK8 (101281228): mitogen-activated protein kinase 8 isoform X2 [K04440; EC 2.7.11.24]
TRAF2 (101281303): TNF receptor-associated factor 2 [K03173; EC 2.3.2.27]
PIK3R2 (101281352): phosphatidylinositol 3-kinase regulatory subunit beta isoform X2 [K02649]
STAT2 (101281591): signal transducer and activator of transcription 2 isoform X1 [K11221]
SYK (101281971): tyrosine-protein kinase SYK isoform X1 [K05855; EC 2.7.10.2]
JUNB (101281998): transcription factor JunB [K09028]
TNFRSF1A (101282502): tumor necrosis factor receptor superfamily member 1A [K03158]
BTK (101282522): tyrosine-protein kinase BTK isoform X2 [K07370; EC 2.7.10.2]
TAB1 (101282675): TGF-beta-activated kinase 1 and MAP3K7-binding protein 1 isoform X2 [K04403]
ITPR1 (101282737): inositol 1,4,5-trisphosphate receptor type 1 isoform X2 [K04958]
IFNG (101282933): interferon gamma [K04687]
PIK3CB (101283011): phosphatidylinositol 4,5-bisphosphate 3-kinase catalytic subunit beta isoform isoform X1 [K00922; EC 2.7.1.153]
101283030: low affinity immunoglobulin gamma Fc region receptor II isoform X3 [K12560]
ATP2A2 (101283250): sarcoplasmic/endoplasmic reticulum calcium ATPase 2 isoform X1 [K05853; EC 7.2.2.10]
NFATC1 (101283533): nuclear factor of activated T-cells, cytoplasmic 1 isoform X2 [K04446]
ATP2A1 (101283653): sarcoplasmic/endoplasmic reticulum calcium ATPase 1 [K05853; EC 7.2.2.10]
IFNAR2 (101283958): interferon alpha/beta receptor 2 isoform X1 [K05131]
MAP3K7 (101283961): mitogen-activated protein kinase kinase kinase 7 isoform X1 [K04427; EC 2.7.11.25]
IFNAR1 (101284215): interferon alpha/beta receptor 1 [K05130]
ATP2A3 (101284310): sarcoplasmic/endoplasmic reticulum calcium ATPase 3 isoform X1 [K05853; EC 7.2.2.10]
TAB2 (101284365): TGF-beta-activated kinase 1 and MAP3K7-binding protein 2 [K04404]
NCF2 (101284420): neutrophil cytosol factor 2 isoform X1 [K08010]
NOX1 (101284466): LOW QUALITY PROTEIN: NADPH oxidase 1 [K08008]
SIRPA (101284835): tyrosine-protein phosphatase non-receptor type substrate 1 [K06551]
SOCS3 (101284843): suppressor of cytokine signaling 3 [K04696]
IL1B (101284892): interleukin-1 beta isoform X2 [K04519]
TNFSF11 (101284929): tumor necrosis factor ligand superfamily member 11 [K05473]
SIRPB1 (101285095): signal-regulatory protein beta-1 isoform X1 [K06551]
PLCG2 (101285216): 1-phosphatidylinositol 4,5-bisphosphate phosphodiesterase gamma-2 [K05859; EC 3.1.4.11]
PIK3R1 (101285437): phosphatidylinositol 3-kinase regulatory subunit alpha isoform X1 [K02649]
TNFRSF11B (101285576): tumor necrosis factor receptor superfamily member 11B [K05148]
IKBKB (101285763): inhibitor of nuclear factor kappa-B kinase subunit beta isoform X1 [K07209; EC 2.7.11.10]
TGFB1 (101286197): transforming growth factor beta-1 proprotein isoform X2 [K13375]
FOSB (101286366): protein FosB isoform X1 [K09029]
MAP2K1 (101286388): dual specificity mitogen-activated protein kinase kinase 1 [K04368; EC 2.7.12.2]
SQSTM1 (101286416): sequestosome-1 [K14381]
FOS (101286650): protein c-Fos [K04379]
BLNK (101286693): B-cell linker protein isoform X2 [K07371]
PPP3CB (101286888): serine/threonine-protein phosphatase 2B catalytic subunit beta isoform isoform X7 [K04348; EC 3.1.3.16]
TYROBP (101286938): TYRO protein tyrosine kinase-binding protein isoform X1 [K07992]
TGFBR1 (101287555): TGF-beta receptor type-1 isoform X2 [K04674; EC 2.7.11.30]
101287579: mitogen-activated protein kinase 12 isoform X6 [K04441; EC 2.7.11.24]
CREB1 (101287685): cyclic AMP-responsive element-binding protein 1 isoform X2 [K05870]
MAPK9 (101287701): mitogen-activated protein kinase 9 isoform X5 [K04440; EC 2.7.11.24]
101287833: mitogen-activated protein kinase 11 isoform X5 [K04441; EC 2.7.11.24]
MAP2K7 (101288079): dual specificity mitogen-activated protein kinase kinase 7 isoform X3 [K04431; EC 2.7.12.2]
AKT3 (101288103): RAC-gamma serine/threonine-protein kinase isoform X2 [K04456; EC 2.7.11.1]
JUN (101288913): transcription factor Jun [K04448]
NCF4 (101289018): neutrophil cytosol factor 4 [K08012]
IFNB1 (101289058): interferon beta [K05415]
TGFBR2 (101289351): TGF-beta receptor type-2 isoform X1 [K04388; EC 2.7.11.30]
MAPK3 (101289394): mitogen-activated protein kinase 3 [K04371; EC 2.7.11.24]
NFKBIA (101289477): NF-kappa-B inhibitor alpha [K04734]
SOCS1 (101289479): suppressor of cytokine signaling 1 [K04694]
NFATC2 (101289855): nuclear factor of activated T-cells, cytoplasmic 2 isoform X1 [K17332]
ACP5 (101289976): tartrate-resistant acid phosphatase type 5 [K14379; EC 3.1.3.2]
PPP3R2 (105748080): LOW QUALITY PROTEIN: calcineurin subunit B type 2 [K06268]
125964005: low affinity immunoglobulin gamma Fc region receptor III-A-like isoform X1 [K06463]

## Compounds on the reference map, across all species
Hydrogen peroxide; Calcium cation; D-myo-Inositol 1,4,5-trisphosphate

## Related pathways
MAPK signaling pathway; Calcium signaling pathway; NF-kappa B signaling pathway; PI3K-Akt signaling pathway; JAK-STAT signaling pathway
